Peptidoglycan biosynthesis - Fructilactobacillus cliffordii
KEGG pathway fcli00550
Organism: Fructilactobacillus cliffordii (Prokaryotes > Bacteria > Bacilli > Fructilactobacillus)
Genes are placed on KEGG's reference pathway by orthology. The organism may not use every step.
Class: Metabolism > Glycan biosynthesis and metabolism

Peptidoglycan is a macromolecule made of long aminosugar strands cross-linked by short peptides. It forms the cell wall in bacteria surrounding the cytoplasmic membrane. The glycan strands are typically comprised of repeating N-acetylglucosamine (GlcNAc) and N-acetylmuramic acid (MurNAc) disaccharides. Each MurNAc is linked to a peptide of three to five amino acid residues. Disaccharide subunits are first assembled on the cytoplasmic side of the bacterial membrane on a polyisoprenoid anchor (lipid I and II). Polymerization of disaccharide subunits by transglycosylases and cross-linking of glycan strands by transpeptidases occur on the other side of the membrane. Bacterial cell wall biosynthesis inhibitors form a major class of antibiotics.

Reactions
- UDP-N-acetyl-alpha-D-glucosamine => UDP-N-acetyl-3-(1-carboxyvinyl)-D-glucosamine. Phosphoenolpyruvate + UDP-N-acetyl-alpha-D-glucosamine <=> UDP-N-acetyl-3-(1-carboxyvinyl)-D-glucosamine + Orthophosphate (R00660, EC 2.5.1.7). Catalysed by UDP-N-acetylglucosamine 1-carboxyvinyltransferase: murA (M3M38_01880), M3M38_03035.
- UDP-N-acetyl-3-(1-carboxyvinyl)-D-glucosamine => UDP-N-acetylmuramate. UDP-N-acetylmuramate + NAD+ <=> UDP-N-acetyl-3-(1-carboxyvinyl)-D-glucosamine + NADH + H+ (R03191, EC 1.3.1.98). Catalysed by UDP-N-acetylmuramate dehydrogenase: murB (M3M38_02400).
- UDP-N-acetylmuramate => UDP-N-acetylmuramoyl-L-alanine. ATP + UDP-N-acetylmuramate + L-Alanine <=> ADP + Orthophosphate + UDP-N-acetylmuramoyl-L-alanine (R03193, EC 6.3.2.8). Catalysed by UDP-N-acetylmuramate--alanine ligase: murC (M3M38_01355).
- UDP-N-acetylmuramoyl-L-alanine => UDP-N-acetylmuramoyl-L-alanyl-D-glutamate. ATP + UDP-N-acetylmuramoyl-L-alanine + D-Glutamate <=> ADP + Orthophosphate + UDP-N-acetylmuramoyl-L-alanyl-D-glutamate (R02783, EC 6.3.2.9). Catalysed by UDP-N-acetylmuramoylalanine--D-glutamate ligase: murD (M3M38_06920).
- UDP-N-acetylmuramoyl-L-alanyl-gamma-D-glutamyl-L-lysine + D-Alanyl-D-alanine => UDPMurNAc(oyl-L-Ala-D-gamma-Glu-L-Lys-D-Ala-D-Ala). ATP + UDP-N-acetylmuramoyl-L-alanyl-gamma-D-glutamyl-L-lysine + D-Alanyl-D-alanine <=> ADP + Orthophosphate + UDPMurNAc(oyl-L-Ala-D-gamma-Glu-L-Lys-D-Ala-D-Ala) (R04573, EC 6.3.2.10). Catalysed by UDP-N-acetylmuramoyl-tripeptide--D-alanyl-D-alanine ligase: M3M38_03010.
- UDPMurNAc(oyl-L-Ala-D-gamma-Glu-L-Lys-D-Ala-D-Ala) + di-trans,poly-cis-Undecaprenyl phosphate => MurAc(oyl-L-Ala-D-gamma-Glu-L-Lys-D-Ala-D-Ala)-diphospho-undecaprenol. UDPMurNAc(oyl-L-Ala-D-gamma-Glu-L-Lys-D-Ala-D-Ala) + di-trans,poly-cis-Undecaprenyl phosphate <=> UMP + MurAc(oyl-L-Ala-D-gamma-Glu-L-Lys-D-Ala-D-Ala)-diphospho-undecaprenol (R05629, EC 2.7.8.13). Catalysed by phospho-N-acetylmuramoyl-pentapeptide-transferase: mraY (M3M38_06915).
- MurAc(oyl-L-Ala-D-gamma-Glu-L-Lys-D-Ala-D-Ala)-diphospho-undecaprenol => Undecaprenyl-diphospho-N-acetylmuramoyl-(N-acetylglucosamine)-L-alanyl-gamma-D-glutamyl-L-lysyl-D-alanyl-D-alanine. MurAc(oyl-L-Ala-D-gamma-Glu-L-Lys-D-Ala-D-Ala)-diphospho-undecaprenol + UDP-N-acetyl-alpha-D-glucosamine <=> Undecaprenyl-diphospho-N-acetylmuramoyl-(N-acetylglucosamine)-L-alanyl-gamma-D-glutamyl-L-lysyl-D-alanyl-D-alanine + UDP (R05662, EC 2.4.1.227). Catalysed by UDP-N-acetylglucosamine--N-acetylmuramyl-(pentapeptide) pyrophosphoryl-undecaprenol N-acetylglucosamine transferase: murG (M3M38_06925).
- Undecaprenyl-diphospho-N-acetylmuramoyl-(N-acetylglucosamine)-L-alanyl-gamma-D-glutamyl-L-lysyl-D-alanyl-D-alanine => Undecaprenyl-diphospho-N-acetylmuramoyl-(N-acetylglucosamine)-L-alanyl-D-isoglutaminyl-L-lysyl-D-alanyl-D-alanine. ATP + Undecaprenyl-diphospho-N-acetylmuramoyl-(N-acetylglucosamine)-L-alanyl-gamma-D-glutamyl-L-lysyl-D-alanyl-D-alanine + Ammonia <=> ADP + Orthophosphate + Undecaprenyl-diphospho-N-acetylmuramoyl-(N-acetylglucosamine)-L-alanyl-D-isoglutaminyl-L-lysyl-D-alanyl-D-alanine (R05030, EC 6.3.5.13). Catalysed by lipid II isoglutaminyl synthase (glutamine-hydrolysing): M3M38_01965; lipid II isoglutaminyl synthase (glutamine-hydrolysing): M3M38_01960.
- UDP-N-acetylmuramoyl-L-alanyl-D-glutamate => UDP-N-acetylmuramoyl-L-alanyl-gamma-D-glutamyl-meso-2,6-diaminopimelate. ATP + UDP-N-acetylmuramoyl-L-alanyl-D-glutamate + meso-2,6-Diaminoheptanedioate <=> ADP + Orthophosphate + UDP-N-acetylmuramoyl-L-alanyl-gamma-D-glutamyl-meso-2,6-diaminopimelate (R02788, EC 6.3.2.13). Catalysed by UDP-N-acetylmuramoyl-L-alanyl-D-glutamate--2,6-diaminopimelate ligase: M3M38_01450.
- UDP-N-acetylmuramoyl-L-alanyl-gamma-D-glutamyl-meso-2,6-diaminopimelate + D-Alanyl-D-alanine => UDP-N-acetylmuramoyl-L-alanyl-D-glutamyl-6-carboxy-L-lysyl-D-alanyl-D-alanine. ATP + UDP-N-acetylmuramoyl-L-alanyl-gamma-D-glutamyl-meso-2,6-diaminopimelate + D-Alanyl-D-alanine <=> ADP + Orthophosphate + UDP-N-acetylmuramoyl-L-alanyl-D-glutamyl-6-carboxy-L-lysyl-D-alanyl-D-alanine (R04617, EC 6.3.2.10). Catalysed by UDP-N-acetylmuramoyl-tripeptide--D-alanyl-D-alanine ligase: M3M38_03010.
- UDP-N-acetylmuramoyl-L-alanyl-D-glutamyl-6-carboxy-L-lysyl-D-alanyl-D-alanine + di-trans,poly-cis-Undecaprenyl phosphate => Undecaprenyl-diphospho-N-acetylmuramoyl-L-alanyl-D-glutamyl-meso-2,6-diaminopimeloyl-D-alanyl-D-alanine. UDP-N-acetylmuramoyl-L-alanyl-D-glutamyl-6-carboxy-L-lysyl-D-alanyl-D-alanine + di-trans,poly-cis-Undecaprenyl phosphate <=> UMP + Undecaprenyl-diphospho-N-acetylmuramoyl-L-alanyl-D-glutamyl-meso-2,6-diaminopimeloyl-D-alanyl-D-alanine (R05630, EC 2.7.8.13). Catalysed by phospho-N-acetylmuramoyl-pentapeptide-transferase: mraY.
- Undecaprenyl-diphospho-N-acetylmuramoyl-L-alanyl-D-glutamyl-meso-2,6-diaminopimeloyl-D-alanyl-D-alanine => Undecaprenyl-diphospho-N-acetylmuramoyl-(N-acetylglucosamine)-L-alanyl-D-glutamyl-meso-2,6-diaminopimeloyl-D-alanyl-D-alanine. Undecaprenyl-diphospho-N-acetylmuramoyl-L-alanyl-D-glutamyl-meso-2,6-diaminopimeloyl-D-alanyl-D-alanine + UDP-N-acetyl-alpha-D-glucosamine <=> Undecaprenyl-diphospho-N-acetylmuramoyl-(N-acetylglucosamine)-L-alanyl-D-glutamyl-meso-2,6-diaminopimeloyl-D-alanyl-D-alanine + UDP (R05032, EC 2.4.1.227). Catalysed by UDP-N-acetylglucosamine--N-acetylmuramyl-(pentapeptide) pyrophosphoryl-undecaprenol N-acetylglucosamine transferase: murG.
- UDP-N-acetyl-3-(1-carboxyvinyl)-D-glucosamine => UDP-N-acetylmuramate. UDP-N-acetylmuramate + NADP+ <=> UDP-N-acetyl-3-(1-carboxyvinyl)-D-glucosamine + NADPH + H+ (R03192, EC 1.3.1.98). Catalysed by UDP-N-acetylmuramate dehydrogenase: murB.
- D-Alanine <=> D-Alanyl-D-alanine. ATP + 2 D-Alanine <=> ADP + Orthophosphate + D-Alanyl-D-alanine (R01150, EC 6.3.2.4). Catalysed by D-alanine-D-alanine ligase: M3M38_01855.
- di-trans,poly-cis-Undecaprenol => di-trans,poly-cis-Undecaprenyl phosphate. ATP + di-trans,poly-cis-Undecaprenol <=> ADP + di-trans,poly-cis-Undecaprenyl phosphate (R05626, EC 2.7.1.66). Catalysed by undecaprenol kinase: M3M38_00520.
- trans,trans-Farnesyl diphosphate => di-trans,poly-cis-Undecaprenyl diphosphate. trans,trans-Farnesyl diphosphate + 8 Isopentenyl diphosphate <=> di-trans,poly-cis-Undecaprenyl diphosphate + 8 Diphosphate (R06447, EC 2.5.1.31). Catalysed by undecaprenyl diphosphate synthase: M3M38_00315.

Other genes on the map
- M3M38_00895: PBP1A family penicillin-binding protein [K05366; EC 2.4.99.28, 3.4.16.4]
- M3M38_01420: PBP1A family penicillin-binding protein [K12555; EC 2.4.99.28, 3.4.16.4]
- M3M38_07075: FtsW/RodA/SpoVE family cell cycle protein [K03588; EC 2.4.99.28]
- M3M38_01860: rod shape-determining protein RodA [K05837; EC 2.4.99.28]
- M3M38_06910: penicillin-binding protein 2 [K08724]
- M3M38_01200: penicillin-binding protein 2 [K21465]
- M3M38_03445: D-alanyl-D-alanine carboxypeptidase [K07258; EC 3.4.16.4]
- M3M38_04555: serine hydrolase [K07258; EC 3.4.16.4]
